# External stimuli response > light > UV-A/blue light > phototropin-mediated photoperception

Organism: Saccharum spontaneum
Source: MapMan bin assignment (PLAZA 5.0)

External stimuli response > light > UV-A/blue light > phototropin-mediated photoperception > phototropin photoreceptor (3):
- Sspon.05G0029580-3D
- Sspon.05G0029580-2C
- Sspon.05G0029580-1B

External stimuli response > light > UV-A/blue light > phototropin-mediated photoperception > regulator kinase (BLUS) (4):
- Sspon.07G0017000-3C
- Sspon.07G0017000-1A
- Sspon.07G0017000-4D
- Sspon.07G0017000-2B

External stimuli response > light > UV-A/blue light > phototropin-mediated photoperception > phototropin signalling factor (PKS) (3):
Sspon.01G0017700-1A, Sspon.01G0017700-2B, Sspon.01G0017700-3D

Identifier: 26.1.2.2
Parent bin: External stimuli response > light > UV-A/blue light
Child terms with annotated genes: External stimuli response > light > UV-A/blue light > phototropin-mediated photoperception > phototropin photoreceptor (3); External stimuli response > light > UV-A/blue light > phototropin-mediated photoperception > regulator kinase (BLUS) (4); External stimuli response > light > UV-A/blue light > phototropin-mediated photoperception > phototropin signalling factor (PKS) (3)
